A KEGG organism pathway
Organism: Trabulsiella odontotermitis (Prokaryotes > Bacteria > Enterobacteria > Trabulsiella)
Genes are placed on KEGG's reference pathway by orthology. The organism may not use every step.

## Reactions
2-Hydroxy-5-methyl-cis,cis-muconate <=> 2-Oxo-5-methyl-cis-muconate (R05389, EC 5.3.2.6). Catalysed by 4-oxalocrotonate tautomerase: pptA (QMG90_11055).

Name of this pathway: Xylene degradation - Trabulsiella odontotermitis
KEGG pathway toe00622
Class: Metabolism > Xenobiotics biodegradation and metabolism
